Phenylalanine, tyrosine and tryptophan biosynthesis - Acetoanaerobium noterae
KEGG pathway anot00400
Organism: Acetoanaerobium noterae (Prokaryotes > Bacteria > Clostridia > Acetoanaerobium)
The steps and any description are KEGG's general ones. This genome's genes are matched to them by orthology.
Only part of this genome's gene assignments is listed here.
Class: Metabolism > Amino acid metabolism

Reactions
  2-Dehydro-3-deoxy-D-arabino-heptonate 7-phosphate => 3-Dehydroquinate. 2-Dehydro-3-deoxy-D-arabino-heptonate 7-phosphate <=> 3-Dehydroquinate + Orthophosphate (R03083, EC 4.2.3.4). Catalysed by 3-dehydroquinate synthase: aroB (ANDSL2_23170).
  3-Dehydroquinate <=> 3-Dehydroshikimate. 3-Dehydroquinate <=> 3-Dehydroshikimate + H2O (R03084, EC 4.2.1.10). Catalysed by 3-dehydroquinate dehydratase I: aroD (ANDSL2_15570).
  Chorismate <=> Prephenate (R01715, EC 5.4.99.5). Catalysed by chorismate mutase / prephenate dehydratase: pheA (ANDSL2_06440).
  Prephenate => Phenylpyruvate. Prephenate <=> Phenylpyruvate + H2O + CO2 (R01373, EC 4.2.1.51). Catalysed by chorismate mutase / prephenate dehydratase: pheA.
  Phenylpyruvate <=> L-Phenylalanine. L-Phenylalanine + 2-Oxoglutarate <=> Phenylpyruvate + L-Glutamate (R00694, EC 2.6.1.9). Catalysed by histidinol-phosphate aminotransferase: hisC (ANDSL2_05170).
  3-(4-Hydroxyphenyl)pyruvate <=> L-Tyrosine. L-Tyrosine + 2-Oxoglutarate <=> 3-(4-Hydroxyphenyl)pyruvate + L-Glutamate (R00734, EC 2.6.1.9). Catalysed by histidinol-phosphate aminotransferase: hisC.
  L-Arogenate => L-Phenylalanine. L-Arogenate <=> L-Phenylalanine + H2O + CO2 (R00691, EC 4.2.1.51). Catalysed by chorismate mutase / prephenate dehydratase: pheA.
